A KEGG organism pathway
Organism: Caulifigura coniformis (Prokaryotes > Bacteria > Planctomycetota > Caulifigura)
Derived from the reference map by orthology, which does not show that the pathway is active here.
Only part of this genome's gene assignments is listed here.

[Reaction sequence 1 (genes listed for only part of it)]
1. L-Glutamate => L-Glutamyl-tRNA(Glu). tRNA(Glu) + L-Glutamate + ATP <=> L-Glutamyl-tRNA(Glu) + Diphosphate + AMP (R05578, EC 6.1.1.17). Catalysed by glutamyl-tRNA synthetase: gltX (Pan44_35990), gltX1 (Pan44_49200).
2. L-Glutamyl-tRNA(Glu) => (S)-4-Amino-5-oxopentanoate. L-Glutamyl-tRNA(Glu) + NADPH + H+ <=> (S)-4-Amino-5-oxopentanoate + tRNA(Glu) + NADP+ (R04109, EC 1.2.1.70). Catalysed by glutamyl-tRNA reductase: hemA (Pan44_33520).
3. (S)-4-Amino-5-oxopentanoate => 5-Aminolevulinate. 5-Aminolevulinate <=> (S)-4-Amino-5-oxopentanoate (R02272, EC 5.4.3.8). Catalysed by glutamate-1-semialdehyde 2,1-aminomutase: hemL (Pan44_34860).
4. 5-Aminolevulinate => Porphobilinogen. 2 5-Aminolevulinate <=> Porphobilinogen + 2 H2O (R00036, EC 4.2.1.24). Catalysed by porphobilinogen synthase: hemB (Pan44_16540).
5. Porphobilinogen => Hydroxymethylbilane. 4 Porphobilinogen + H2O <=> Hydroxymethylbilane + 4 Ammonia (R00084, EC 2.5.1.61). Catalysed by hydroxymethylbilane synthase: hemC (Pan44_45410).
6. Hydroxymethylbilane => Uroporphyrinogen III. Hydroxymethylbilane <=> Uroporphyrinogen III + H2O (R03165, EC 4.2.1.75). Catalysed by uroporphyrinogen III methyltransferase / synthase: nasF (Pan44_30350).
7. Uroporphyrinogen III => Coproporphyrinogen III. Uroporphyrinogen III <=> Coproporphyrinogen III + 4 CO2 (R03197, EC 4.1.1.37). Catalysed by uroporphyrinogen decarboxylase: hemE (Pan44_37120).
8. Coproporphyrinogen III => Protoporphyrinogen IX. Reaction R03220 or R06895.
9. Protoporphyrinogen IX => Protoporphyrin. Protoporphyrinogen IX + 3 Oxygen <=> Protoporphyrin + 3 Hydrogen peroxide (R03222, EC 1.3.3.4). Catalysed by protoporphyrinogen/coproporphyrinogen III oxidase: hemY (Pan44_33930).
10. Protoporphyrin => Heme. Protoporphyrin + Fe2+ <=> Heme + 2 H+ (R00310, EC 4.98.1.1). Catalysed by protoporphyrin/coproporphyrin ferrochelatase: hemH (Pan44_06840).

[Reaction sequence 2 (genes listed for only part of it)]
1. L-Glutamyl-tRNA(Glu) => (S)-4-Amino-5-oxopentanoate. Reaction R04109 (hemA), as in step 2 of reaction sequence 1.
2. (S)-4-Amino-5-oxopentanoate => 5-Aminolevulinate. Reaction R02272 (hemL), as in step 3 of reaction sequence 1.
3. 5-Aminolevulinate => Porphobilinogen. Reaction R00036 (hemB), as in step 4 of reaction sequence 1.
4. Porphobilinogen => Hydroxymethylbilane. Reaction R00084 (hemC), as in step 5 of reaction sequence 1.
5. Hydroxymethylbilane => Uroporphyrinogen III. Reaction R03165 (nasF), as in step 6 of reaction sequence 1.
6. Uroporphyrinogen III => Coproporphyrinogen III. Reaction R03197 (hemE), as in step 7 of reaction sequence 1.
7. Coproporphyrinogen III => Coproporphyrin III. Coproporphyrinogen III + 3 Oxygen <=> Coproporphyrin III + 3 Hydrogen peroxide (R04178, EC 1.3.3.15). Catalysed by protoporphyrinogen/coproporphyrinogen III oxidase: hemY.
8. Coproporphyrin III => Fe-coproporphyrin III. Fe-coproporphyrin III + 2 H+ <=> Coproporphyrin III + Fe2+ (R11329, EC 4.99.1.9). Catalysed by protoporphyrin/coproporphyrin ferrochelatase: hemH.
9. Fe-coproporphyrin III => Heme. Reaction R11522.

[Further reactions]
  Uroporphyrinogen III => Precorrin 2. 2 S-Adenosyl-L-methionine + Uroporphyrinogen III <=> 2 S-Adenosyl-L-homocysteine + Precorrin 2 (R03194, EC 2.1.1.107). Catalysed by uroporphyrinogen III methyltransferase / synthase: nasF.
  Uroporphyrinogen I => Coproporphyrinogen I. Uroporphyrinogen I <=> Coproporphyrinogen I + 4 CO2 (R04972, EC 4.1.1.37). Catalysed by uroporphyrinogen decarboxylase: hemE.
  Fe2+ => Fe3+. Oxygen + 4 Fe2+ + 4 H+ <=> 4 Fe3+ + 2 H2O (R00078, EC 1.16.3.1). Catalysed by bacterioferritin: bfr_1 (Pan44_15560), bfr_2 (Pan44_31640).
  Heme => Heme O. Heme + H2O + trans,trans-Farnesyl diphosphate <=> Heme O + Diphosphate (R07411, EC 2.5.1.141). Catalysed by heme o synthase: ctaB (Pan44_47940).
  Heme O => Heme A. Heme O + H2O + 2 Acceptor <=> Heme A + 2 Reduced acceptor (R07412, EC 1.17.99.9). Catalysed by heme a synthase: ctaA (Pan44_47930).

The pathway described above: Porphyrin metabolism - Caulifigura coniformis
KEGG pathway ccos00860
Class: Metabolism > Metabolism of cofactors and vitamins
